Pathway: Arginine and proline metabolism - Niallia sp. Man26
KEGG pathway nil00330
Organism: Niallia sp. Man26 (Prokaryotes > Bacteria > Bacilli > Niallia)
Derived from the reference map by orthology, which does not show that the pathway is active here.
Only part of this genome's gene assignments is listed here.
Class: Metabolism > Amino acid metabolism

Proline biosynthesis, glutamate => proline (module M00015, complete in this genome)
Step 1: L-Glutamate => L-Glutamyl 5-phosphate. ATP + L-Glutamate <=> ADP + L-Glutamyl 5-phosphate (R00239, EC 2.7.2.11). Catalysed by glutamate 5-kinase: proB (L8T27_010760).
Step 2: L-Glutamyl 5-phosphate => L-Glutamate 5-semialdehyde. Reaction R03313.
Step 3: L-Glutamate 5-semialdehyde <=> (S)-1-Pyrroline-5-carboxylate. L-Glutamate 5-semialdehyde <=> (S)-1-Pyrroline-5-carboxylate + H2O (R03314). Non-enzymatic.
Step 4: (S)-1-Pyrroline-5-carboxylate <=> L-Proline. L-Proline + NADP+ <=> (S)-1-Pyrroline-5-carboxylate + NADPH + H+ (R01251, EC 1.5.1.2). Catalysed by pyrroline-5-carboxylate reductase: proC (L8T27_003460).

Polyamine biosynthesis, arginine => agmatine => putrescine => spermidine (module M00133, partly present)
Step 1: L-Arginine => Agmatine. Reaction R00566.
Step 2: Agmatine => Putrescine. Agmatine + H2O <=> Putrescine + Urea (R01157, EC 3.5.3.11). Catalysed by agmatinase: speB (L8T27_018365).
Step 3: New starting compound: S-Adenosyl-L-methionine => S-Adenosylmethioninamine. S-Adenosyl-L-methionine + H+ <=> S-Adenosylmethioninamine + CO2 (R00178, EC 4.1.1.50). Catalysed by S-adenosylmethionine decarboxylase: speD (L8T27_009740).
Step 4: S-Adenosylmethioninamine + Putrescine => Spermidine. S-Adenosylmethioninamine + Putrescine <=> 5'-Methylthioadenosine + Spermidine (R01920, EC 2.5.1.16). Catalysed by spermidine synthase: speE (L8T27_018370).

Further reactions
* (S)-1-Pyrroline-5-carboxylate <=> L-Proline. L-Proline + NAD+ <=> (S)-1-Pyrroline-5-carboxylate + NADH + H+ (R01248, EC 1.5.1.2). Catalysed by pyrroline-5-carboxylate reductase: proC.
* L-Glutamate 5-semialdehyde => L-Glutamate. L-Glutamate 5-semialdehyde + NADP+ + H2O <=> L-Glutamate + NADPH + H+ (R13148, EC 1.2.1.88). Catalysed by 1-pyrroline-5-carboxylate dehydrogenase: pruA (L8T27_005380).
* L-Arginine => L-Ornithine. L-Arginine + H2O <=> L-Ornithine + Urea (R00551, EC 3.5.3.1). Catalysed by arginase: L8T27_024720.
* N1-[(S)-3-amino-3-carboxypropyl]agmatine => N1-(3-Aminopropyl)agmatine. N1-[(S)-3-amino-3-carboxypropyl]agmatine <=> N1-(3-Aminopropyl)agmatine + CO2 (R13284, EC 4.1.1.127). Catalysed by carboxyaminopropylagmatine decarboxylase: nspC (L8T27_015450).
* L-Glutamate 5-semialdehyde => L-Glutamate. L-Glutamate 5-semialdehyde + NAD+ + H2O <=> L-Glutamate + NADH + H+ (R00245, EC 1.2.1.88). Catalysed by 1-pyrroline-5-carboxylate dehydrogenase: pruA.
* (S)-1-Pyrroline-5-carboxylate => L-Glutamate. (S)-1-Pyrroline-5-carboxylate + NAD+ + 2 H2O <=> L-Glutamate + NADH + H+ (R00707, EC 1.2.1.88). Catalysed by 1-pyrroline-5-carboxylate dehydrogenase: pruA.
* L-1-Pyrroline-3-hydroxy-5-carboxylate => Hydroxyproline. Hydroxyproline + NAD+ <=> L-1-Pyrroline-3-hydroxy-5-carboxylate + NADH + H+ (R03291, EC 1.5.1.2). Catalysed by pyrroline-5-carboxylate reductase: proC.
* L-1-Pyrroline-3-hydroxy-5-carboxylate => Hydroxyproline. Hydroxyproline + NADP+ <=> L-1-Pyrroline-3-hydroxy-5-carboxylate + NADPH + H+ (R03293, EC 1.5.1.2). Catalysed by pyrroline-5-carboxylate reductase: proC.
* L-4-Hydroxyglutamate semialdehyde => L-erythro-4-Hydroxyglutamate. L-erythro-4-Hydroxyglutamate + NADH + H+ <=> L-4-Hydroxyglutamate semialdehyde + NAD+ + H2O (R05051, EC 1.2.1.88). Catalysed by 1-pyrroline-5-carboxylate dehydrogenase: pruA.
* L-erythro-4-Hydroxyglutamate => (4R)-4-Hydroxy-2-oxoglutarate. L-erythro-4-Hydroxyglutamate + 2-Oxoglutarate <=> (4R)-4-Hydroxy-2-oxoglutarate + L-Glutamate (R05052, EC 2.6.1.1). Catalysed by aspartate aminotransferase: L8T27_012345.
* L-erythro-4-Hydroxyglutamate => (4R)-4-Hydroxy-2-oxoglutarate. D-Aspartate + (4R)-4-Hydroxy-2-oxoglutarate <=> Oxaloacetate + L-erythro-4-Hydroxyglutamate (R05053, EC 2.6.1.21). Catalysed by D-alanine transaminase: dat (L8T27_015080).
* L-1-Pyrroline-3-hydroxy-5-carboxylate => L-erythro-4-Hydroxyglutamate. L-1-Pyrroline-3-hydroxy-5-carboxylate + NAD+ + 2 H2O <=> L-erythro-4-Hydroxyglutamate + NADH + H+ (R04444, EC 1.2.1.88). Catalysed by 1-pyrroline-5-carboxylate dehydrogenase: pruA.
* L-1-Pyrroline-3-hydroxy-5-carboxylate => L-erythro-4-Hydroxyglutamate. L-1-Pyrroline-3-hydroxy-5-carboxylate + NADP+ + 2 H2O <=> L-erythro-4-Hydroxyglutamate + NADPH + H+ (R04445, EC 1.2.1.88). Catalysed by 1-pyrroline-5-carboxylate dehydrogenase: pruA.

Modules complete in this genome
* Proline biosynthesis, glutamate => proline (M00015)
* Proline metabolism (M00972)
